# Biotin metabolism - Haliovirga abyssi
KEGG pathway haby00780
Organism: Haliovirga abyssi (Prokaryotes > Bacteria > Fusobacteriota > Haliovirga)
The steps and any description are KEGG's general ones. This genome's genes are matched to them by orthology.
Class: Metabolism > Metabolism of cofactors and vitamins

[Pimeloyl-ACP biosynthesis, BioC-BioH pathway, malonyl-ACP => pimeloyl-ACP (module M00572, partly present)]
(1) Malonyl-[acyl-carrier protein] => Malonyl-[acp] methyl ester. S-Adenosyl-L-methionine + Malonyl-[acyl-carrier protein] <=> S-Adenosyl-L-homocysteine + Malonyl-[acp] methyl ester (R09543, EC 2.1.1.197). Catalysed by malonyl-CoA O-methyltransferase: bioC (HLVA_08360).
(2) Malonyl-[acp] methyl ester => 3-Ketoglutaryl-[acp] methyl ester. Malonyl-[acp] methyl ester + Malonyl-[acyl-carrier protein] <=> 3-Ketoglutaryl-[acp] methyl ester + CO2 + Acyl-carrier protein (R10115, EC 2.3.1.179). Catalysed by 3-oxoacyl-[acyl-carrier-protein] synthase II: HLVA_09530.
(3) 3-Ketoglutaryl-[acp] methyl ester => 3-Hydroxyglutaryl-[acp] methyl ester. 3-Ketoglutaryl-[acp] methyl ester + NADPH + H+ <=> 3-Hydroxyglutaryl-[acp] methyl ester + NADP+ (R10116, EC 1.1.1.100). Catalysed by 3-oxoacyl-[acyl-carrier protein] reductase: HLVA_09500.
(4) 3-Hydroxyglutaryl-[acp] methyl ester => Enoylglutaryl-[acp] methyl ester. 3-Hydroxyglutaryl-[acp] methyl ester <=> Enoylglutaryl-[acp] methyl ester + H2O (R10117, EC 4.2.1.59). Catalysed by 3-hydroxyacyl-[acyl-carrier-protein] dehydratase: fabZ (HLVA_09120).
(5) Enoylglutaryl-[acp] methyl ester => Glutaryl-[acp] methyl ester. Reaction R10118. No gene is listed for this step.
(6) Glutaryl-[acp] methyl ester => 3-Ketopimeloyl-[acp] methyl ester. Glutaryl-[acp] methyl ester + Malonyl-[acyl-carrier protein] <=> 3-Ketopimeloyl-[acp] methyl ester + CO2 + Acyl-carrier protein (R10119, EC 2.3.1.179). Catalysed by 3-oxoacyl-[acyl-carrier-protein] synthase II: HLVA_09530.
(7) 3-Ketopimeloyl-[acp] methyl ester => 3-Hydroxypimeloyl-[acp] methyl ester. 3-Ketopimeloyl-[acp] methyl ester + NADPH + H+ <=> 3-Hydroxypimeloyl-[acp] methyl ester + NADP+ (R10120, EC 1.1.1.100). Catalysed by 3-oxoacyl-[acyl-carrier protein] reductase: HLVA_09500.
(8) 3-Hydroxypimeloyl-[acp] methyl ester => Enoylpimeloyl-[acp] methyl ester. 3-Hydroxypimeloyl-[acp] methyl ester <=> Enoylpimeloyl-[acp] methyl ester + H2O (R10121, EC 4.2.1.59). Catalysed by 3-hydroxyacyl-[acyl-carrier-protein] dehydratase: fabZ.
(9) Enoylpimeloyl-[acp] methyl ester => Pimeloyl-[acyl-carrier protein] methyl ester. Reaction R10122. No gene is listed for this step.
(10) Pimeloyl-[acyl-carrier protein] methyl ester => Pimeloyl-[acyl-carrier protein]. Pimeloyl-[acyl-carrier protein] methyl ester + H2O <=> Pimeloyl-[acyl-carrier protein] + Methanol (R09725, EC 3.1.1.85). Catalysed by pimeloyl-[acyl-carrier protein] methyl ester esterase: HLVA_08350.

[Further reactions]
- 8-Amino-7-oxononanoate => 7,8-Diaminononanoate. S-Adenosyl-L-methionine + 8-Amino-7-oxononanoate <=> S-Adenosyl-4-methylthio-2-oxobutanoate + 7,8-Diaminononanoate (R03231, EC 2.6.1.62). Catalysed by adenosylmethionine---8-amino-7-oxononanoate aminotransferase: bioA (HLVA_08700).
- Dethiobiotin => Biotin. Dethiobiotin + Sulfur donor + 2 S-Adenosyl-L-methionine + 2 e- + 2 H+ <=> Biotin + 2 L-Methionine + 2 5'-Deoxyadenosine (R01078, EC 2.8.1.6). Catalysed by biotin synthase: bioB (HLVA_14630), HLVA_18690.
- Biotin => Biotinyl-5'-AMP. ATP + Biotin <=> Diphosphate + Biotinyl-5'-AMP (R01074, EC 6.3.4.15). Catalysed by BirA family transcriptional regulator, biotin operon repressor / biotin---[acetyl-CoA-carboxylase] ligase: HLVA_02950.
- Biotinyl-5'-AMP => Holo-[carboxylase]. Biotinyl-5'-AMP + Apo-[carboxylase] <=> AMP + Holo-[carboxylase] (R05145, EC 6.3.4.15). Catalysed by BirA family transcriptional regulator, biotin operon repressor / biotin---[acetyl-CoA-carboxylase] ligase: HLVA_02950.
